Biosynthesis of unsaturated fatty acids - Pseudomonas graminis
KEGG pathway pgg01040
Organism: Pseudomonas graminis (Prokaryotes > Bacteria > other Gammaproteobacteria > Pseudomonas)
Derived from the reference map by orthology, which does not show that the pathway is active here.
Class: Metabolism > Lipid metabolism

## Reactions
Palmitoyl-CoA => Hexadecanoic acid. Palmitoyl-CoA + H2O <=> CoA + Hexadecanoic acid (R01274, EC 3.1.2.2, 3.1.2.20, 3.1.2.-). Catalysed by acyl-CoA thioesterase I: FX982_04516; acyl-CoA thioesterase II: FX982_02273; acyl-CoA thioesterase: FX982_01577.
Stearoyl-CoA => Oleoyl-CoA. Stearoyl-CoA + 2 Ferrocytochrome b5 + Oxygen + 2 H+ <=> Oleoyl-CoA + 2 Ferricytochrome b5 + 2 H2O (R02222, EC 1.14.19.1). Catalysed by stearoyl-CoA desaturase (Delta-9 desaturase): FX982_01362.
Palmitoyl-CoA => Palmitoleoyl-CoA. Palmitoyl-CoA + 2 Ferrocytochrome b5 + Oxygen + 2 H+ <=> Palmitoleoyl-CoA + 2 Ferricytochrome b5 + 2 H2O (R12173, EC 1.14.19.1). Catalysed by stearoyl-CoA desaturase (Delta-9 desaturase): FX982_01362.
